Cellular respiration > glycolysis > cytosolic glycolysis > phosphofructokinase activities > ATP-dependent phosphofructokinase
Eucalyptus grandis, MapMan bin assignment (PLAZA 5.0)

Identifier: 2.1.1.1.1
Parent bin: Cellular respiration > glycolysis > cytosolic glycolysis > phosphofructokinase activities

Genes assigned to this bin (5):
Eucgr.C00956 LOC104436270 LOC104437807 LOC104440310 LOC104449962
